Phospholipid metabolism in Clostridium neonatale

Class: Lipid metabolism. Proteins placed by automatic annotation (unreviewed entries).

Member: phosphate acyltransferase (EC 2.3.1.274). Genes: plsX (CQ394_08945, A0A2A7MJE4)
  a fatty acyl-[ACP] + phosphate = an acyl phosphate + holo-[ACP] [RHEA:42292]
